# Lipid metabolism > fatty acid biosynthesis > endoplasmic reticulum-localized fatty acid elongase (FAE) system > fatty acid elongation complex > enoyl-CoA reductase (ECR)

Organism: Solanum tuberosum
Source: MapMan bin assignment (PLAZA 5.0)

Genes assigned to this bin (1):
- LOC102581846 (very-long-chain enoyl-CoA reductase)

Identifier: 5.1.6.1.3
Parent bin: Lipid metabolism > fatty acid biosynthesis > endoplasmic reticulum-localized fatty acid elongase (FAE) system > fatty acid elongation complex
